Clec4b1
Organism: Mus musculus (translated from human by orthology)
Evidence: text mining, prediction, high-throughput screens or automatic expansion of pathway diagrams; not curated as such by hand
Identifier: Q9D8Q7

Text-mined or predicted regulation:
Hif1a (Hypoxia-inducible factor 1-alpha) regulates transcription of Clec4b1 [PAZAR, DoRothEA confidence D; PMID 21447827]
Transcription factors without a cited paper, each regulates transcription of Clec4b1: Egr1, Fos, Tfap2c [PAZAR, DoRothEA confidence D]